Organism: Oryza meridionalis
Source: OmeridionalisCyc enzyme list, placed on PMN pathways by enzyme name (computationally predicted pathway/genome database)

Reaction steps:
1. H2O + agmatine => ammonium + N-carbamoylputrescine (EC 3.5.3.12)
   enzyme: agmatine deaminase, encoded by OMERI12G14390, OMERI04G13280
2. 2 H+ + N-carbamoylputrescine + H2O => putrescine + CO2 + ammonium (EC 3.5.1.53)
   enzyme: N-carbamoylputrescine amidohydrolase, encoded by OMERI02G19110
3. S-adenosyl-L-methionine + H+ => S-adenosyl 3-(methylsulfanyl)propylamine + CO2 (EC 4.1.1.50)
   enzyme: S-adenosylmethionine decarboxylase, encoded by OMERI02G07420, OMERI02G23380, OMERI05G02740
4. putrescine + S-adenosyl 3-(methylsulfanyl)propylamine => H+ + spermidine + S-methyl-5'-thioadenosine (EC 2.5.1.16)
   enzyme: spermidine synthase, encoded by OMERI06G06930
5. spermidine + S-adenosyl 3-(methylsulfanyl)propylamine => H+ + spermine + S-methyl-5'-thioadenosine (EC 2.5.1.22)
   enzyme: spermine synthase, encoded by OMERI06G06930
   follows step 3

Genes (7): OMERI12G14390, OMERI04G13280, OMERI02G19110, OMERI02G07420, OMERI02G23380, OMERI05G02740, OMERI06G06930

Pathway name: superpathway of polyamine biosynthesis

Identifier: PWYQT-94
Pathway class: Amide, Amidine, Amine, and Polyamine Biosynthesis
Sub-pathways: spermine biosynthesis; spermidine biosynthesis I
Linked pathways: L-arginine -> urea cycle -> L-arginine biosynthesis II (acetyl cycle)
Evidence in the reference record: computational

Summary (from the reference record of this pathway):
General Information: The polyamines (the most common of which are putrescine, spermidine and spermine) are a group of positively charged organic polycations that are involved in many biological processes, including binding to nucleic acids, stabilizing membranes, and stimulating several enzymes. In plants, polyamines have been involved in senescence and morphogenesis [PMID 11537482]. Their specific molecular functions in vivo are however not yet fully understood. putrescine and spermidine are found in all life forms, and spermine is found mostly in eukaryotes. putrescine is formed from L-arginine by arginine decarboxylase (ADC) (this pathway or, putatively, via putrescine biosynthesis I). [Note: putrescine can also be formed directly from L-ornithine by ornithine decarboxylase (ODC; EC 4.1.1.7). However, it has been shown in the literature that Arabidopsis thaliana most likely lacks enzymes catalyzing reaction EC 4.1.1.17 [PMID 11576438] (but is present in other plant species).] There are two flavors of the ADC pathway. In both cases L-arginine is first converted to agmatine by a biosynthetic arginine decarboxylase. However, in enterobacteria and mycobacteria agmatine is converted directly to putrescine by the enzyme agmatinase (this pathway), while in higher plants, Pseudomonas spp., Aeromonas spp., and lactic bacteria, agmatine is first hydrolyzed by agmatine deiminase into N-carbamoylputrescine and ammonia, and putrescine is formed by removal of the ureido group from N-carbamoylputrescine by the enzyme N-carbamoylputrescine amidohydrolase (this pathway). spermidine and spermine are formed by the addition of a propylamine moiety to putrescine and spermidine, catalyzed by aminopropyltransferases termed spermidine and spermine synthase, respectively. The propylamine group is transferred from S-adenosyl 3-(methylthio)propylamine, which is produced by the action of the pyruvoyl-containing enzyme adenosylmethionine decarboxylase. The other product of the aminopropyltransferase reaction is S-methyl-5'-thioadenosine (MTA), which is recycled back to L-methionine. Although, in Arabidopsis, several enzyme have been predicted to have agmanitase activity, allowing the direct conversion of agmatine into putrescine, their activity remains to be confirmed.
